One subsystem of 2021364.4 (emmamglass/bacterialvaginosis_interactions), a genome-scale metabolic model of Bifidobacteriaceae bacterium N170: 9 reactions and 4 genes.
The model file names no subsystems; reactions are grouped by the subsystem or pathway that their identifiers have in BiGG, VMH, KEGG or MetaCyc, so a group may be only a fragment of its pathway.
The model names genes by KEGG entries, such as rha:RHA1_ro06665. These are probably homologs, not this organism's own genes.

1. Aminodeoxychorismate Synthase, EC 2.6.1.85
   Chorismate + L-Glutamine ⇌ ADC + L-Glutamate  (cytosol)
   Genes: rha:RHA1_ro06665

2. 7,8-dihydrofolate synthetase, EC 6.3.2.12, 6.3.2.17
   Dihydropteroate + ATP + L-Glutamate → ADP + Phosphate + H+ + Dihydrofolate  (cytosol)
   Genes: gvg:HMPREF0421_21186

3. 4-amino-4-deoxychorismate pyruvate-lyase, EC 4.1.3.38
   ADC → Pyruvate + H+ + ABEE  (cytosol)

4. Dihydroneopterin Aldolase, EC 4.1.2.25
   Dihydroneopterin ⇌ Glycolaldehyde + 6-hydroxymethyl dihydropterin  (cytosol)
   Genes: gvh:HMPREF9231_1112

5. 2-amino-4-hydroxy-6-hydroxymethyldihydropteridine diphosphokinase, EC 2.7.6.3
   6-hydroxymethyl dihydropterin + ATP ⇌ 2-Amino-4-hydroxy-6-hydroxymethyl-7-8-dihydropteridinediphosphate + AMP + 2 H+  (cytosol)
   Genes: gvh:HMPREF9231_1112

6. Gtp 8,9-Hydrolase, EC 3.5.4.16
   H2O + GTP → Formamidopyrimidine nucleoside triphosphate + H+  (cytosol)
   Genes: str:Sterm_2941

7. Formamidopyrimidine Nucleoside Triphosphate Amidohydrolase, EC 3.5.4.16
   H2O + Formamidopyrimidine nucleoside triphosphate ⇌ Formate + 2,5-Diaminopyrimidine nucleoside triphosphate + H+  (cytosol)
   Genes: str:Sterm_2941

8. 2,5-Diaminopyrimidine Nucleoside Triphosphate Mutase, EC 3.5.4.16
   2,5-Diaminopyrimidine nucleoside triphosphate ⇌ 2,5-Diamino-6-(5'-triphosphoryl-3',4'-trihydroxy-2'-oxopentyl)- amino-4-oxopyrimidine  (cytosol)
   Genes: str:Sterm_2941

9. 2-Amino-4-Hydroxy-6-(Erythro-1,2,3-Trihydroxypropyl) Dihydropteridine Triphosphate Hydrolase, EC 3.5.4.16
   2,5-Diamino-6-(5'-triphosphoryl-3',4'-trihydroxy-2'-oxopentyl)- amino-4-oxopyrimidine → 7,8-Dihydroneopterin 3'-triphosphate + H2O  (cytosol)
   Genes: str:Sterm_2941

Subsystem: Folate biosynthesis